1,6-anhydro-N-acetylmuramate degradation in Achromobacter anxifer

Class: Amino-sugar metabolism. Proteins placed by automatic annotation (unreviewed entries).

Member: anhydro-N-acetylmuramic acid kinase (EC 2.7.1.170). Genes: anmK (LMG26858_02936, A0A6S7D244)
  1,6-anhydro-N-acetyl-beta-muramate + ATP + H2O = N-acetyl-D-muramate 6-phosphate + ADP + H(+) [RHEA:24952]
